Organism: Salvia miltiorrhiza Bunge
Source: RedsageCyc enzyme list, placed on PMN pathways by enzyme name (computationally predicted pathway/genome database)

Reactions in order:
1. L-glutamate + H2O + NAD+ => 2-oxoglutarate + ammonium + NADH + H+ (EC 1.4.1.2)
   enzyme: NAD-dependent glutamate dehydrogenase, encoded by SMIL_00028391, SMIL_00021707

Genes (2): SMIL_00028391, SMIL_00021707

The pathway described above is: L-glutamate degradation I

Identifier: GLUTAMATE-DEG1-PWY
Synonyms: GDH shunt
Pathway class: L-glutamate Degradation
Evidence in the reference record: computational

Summary (from the reference record of this pathway):
Plants have evolved to capture available carbon and nitrogen and to maintain the balance of the two to meet different needs of cells for carbon and nitrogen compounds. The ammonia assimilation cycle, involving glutamine synthetase and glutamate synthase, and the glutamate dehydrogenase shunt (GDH shunt) play important roles in the maintenance of carbon and nitrogen balance. The former stores extra nitrogen in the form of glutamate, the latter returns carbons in the amino acid back to carbon metabolism. Under severe carbon shortage conditions, glutamate is converted to 2-oxoglutarate via the GDH shunt. 2-oxoglutarate then enters the TCA cycle and carbon metabolism. Plants lacking the capability of operating the GDH shunt, such as the glutamate dehydrogenase null mutants, have inhibited growth, especially under stress when carbon metabolism is in intense demand[PMID 8643469]. The GDH shunt is also thought to provide a means in maintaining the internal glutamate concentration which was shown remarkably constant in Arabidopsis leaves. The only enzyme involved in the GDH shunt, glutamate dehydrogenase, is NADH-dependent and is located in the mitochondria.
